Glycine, serine, alanine, and threonine metabolism in Alicyclobacillus ferrooxydans TC 34
Subsystem of EMBL GEMs Alicyclobacillus ferrooxydans TC 34, a genome-scale metabolic model of Alicyclobacillus ferrooxydans TC 34. It holds 3 reactions and 4 genes.
The model file names no subsystems; reactions are grouped by the subsystem or pathway that their identifiers have in BiGG, VMH, KEGG or MetaCyc, so a group may be only a fragment of its pathway.

1. HSDx, EC 1.1.1.3
   L-Homoserine + Nicotinamide adenine dinucleotide <=> L-Aspartate 4-semialdehyde + H+ + Nicotinamide adenine dinucleotide - reduced  (cytosol)
   Genes: WP_054967364.1 or WP_054969579.1

2. L-allo-Threonine Aldolase (THRA2i), EC 4.1.2.5
   L-Allo-threonine => Acetaldehyde + Glycine  (cytosol)
   Genes: WP_054968632.1 or WP_054969816.1

3. Threonine aldolase (THRAi), EC 4.1.2.5
   L-Threonine => Acetaldehyde + Glycine  (cytosol)
   Genes: WP_054968632.1 or WP_054969816.1